# Csa11g010290 targets

Organism: Camelina sativa
Source: PlantRegMap
Method: promoter motif matches that lie in conserved elements or pass the FunTFBS conservation filter

Targets with a functional binding site (FunTFBS) (68):
Csa11g045110, Csa03g006060, Csa07g011870, Csa14g016020, Csa16g003700, Csa14g005950, Csa15g010310, Csa02g072720, Csa08g052860, Csa05g025620, Csa16g051380, Csa01g002830, Csa11g019040, Csa13g028430, Csa19g010220, Csa16g049910, Csa06g006570, Csa05g002370, Csa02g065310, Csa12g009080, Csa07g017430, Csa02g020300, Csa14g042830, Csa04g054080, Csa02g054830,
Csa05g021000, Csa13g020770, Csa15g071800, Csa07g019680, Csa01g002840, Csa06g044100, Csa12g070890, Csa07g016440, Csa09g011420, Csa10g002500, Csa05g094690, Csa15g030870, Csa16g040800, Csa10g040020, Csa17g019260, Csa13g013690, Csa13g056410, Csa08g043170, Csa08g017780, Csa08g053490, Csa15g008160, Csa12g068200, Csa17g007640, Csa14g016060, Csa05g030330,
Csa14g067570, Csa17g019270, Csa19g011690, Csa08g057330, Csa20g016710, Csa08g061300, Csa01g010600, Csa01g023640, Csa07g029770, Csa01g009710, Csa17g017330, Csa05g016240, Csa16g018930, Csa04g051560, Csa20g017100, Csa17g007630, Csa16g006910, Csa16g012590
